MapMan bin: RNA biosynthesis > RNA polymerase II-dependent transcription > transcription elongation > regulatory protein (MINIYO)
Species: Utricularia gibba
Database: MapMan bin assignment (PLAZA 5.0)
Identifier: 15.3.5.5
Parent bin: RNA biosynthesis > RNA polymerase II-dependent transcription > transcription elongation

Genes assigned to this bin (1):
- unitig_21.g20846
